Organism: Cephaloticoccus primus. Proteins placed by automatic annotation (unreviewed entries).

Member: phosphoenolpyruvate carboxykinase (GTP) (EC 4.1.1.32). Genes: pckG (AXK11_02765, A0A139SRG6)
  oxaloacetate + GTP = phosphoenolpyruvate + GDP + CO2 [RHEA:10388]
Member: glucose-6-phosphate isomerase (EC 5.3.1.9). Genes: pgi (AXK11_07150, A0A139SKQ3)
  alpha-D-glucose 6-phosphate = beta-D-fructose 6-phosphate [RHEA:11816]
Member: triose-phosphate isomerase (EC 5.3.1.1). Genes: tpiA (AXK11_02615, A0A139SS62)
  D-glyceraldehyde 3-phosphate = dihydroxyacetone phosphate [RHEA:18585]
Member: pyruvate carboxylase (EC 6.4.1.1). Genes: AXK11_08695 (A0A139SHV3)
  hydrogencarbonate + pyruvate + ATP = oxaloacetate + ADP + phosphate + H(+) [RHEA:20844]

Pathway: gluconeogenesis (carbohydrate biosynthesis) in Cephaloticoccus primus.
